Organism: Lolium perenne
Source: MapMan bin assignment (PLAZA 5.0)

Genes assigned to this bin (4):
V3.Lp_chr2_0G2412, V3.Lp_chr4_0G9376, V3.Lp_chr4_0G17852, V3.Lp_chr2_0G5100

MapMan bin: Protein biosynthesis > translation elongation > eEF1 aminoacyl-tRNA binding factor activity > eEF1B eEF1A-GDP-recycling complex > component eEF1B-beta/-delta
Identifier: 17.5.1.2.1
Parent bin: Protein biosynthesis > translation elongation > eEF1 aminoacyl-tRNA binding factor activity > eEF1B eEF1A-GDP-recycling complex
